Organism: Vagococcus penaei. Proteins placed by automatic annotation (unreviewed entries).

Sub-pathway: S-adenosyl-L-methionine from L-methionine
Step 1 of 1: methionine adenosyltransferase (EC 2.5.1.6). Genes: metK (BW732_06725, A0A1Q2D6I1)
  L-methionine + ATP + H2O = S-adenosyl-L-methionine + phosphate + diphosphate [RHEA:21080]

Pathway: S-adenosyl-L-methionine biosynthesis (amino-acid biosynthesis) in Vagococcus penaei.
